Oxidative phosphorylation in Plasmodium ovale

Class: Energy metabolism. Proteins placed by automatic annotation (unreviewed entries).

Member: cytochrome-c oxidase (EC 7.1.1.9). Genes: cox1 (B3XYA9)
  4 Fe(II)-[cytochrome c] + O2 + 8 H(+)(in) = 4 Fe(III)-[cytochrome c] + 2 H2O + 4 H(+)(out) [RHEA:11436]
